FMN biosynthesis in Marinobacter lipolyticus SM19

Class: Cofactor biosynthesis. Proteins placed by automatic annotation (unreviewed entries).

Sub-pathway: FMN from riboflavin (ATP route)
Step 1 of 1: riboflavin kinase (EC 2.7.1.26); FAD synthase (EC 2.7.7.2). Genes: MARLIPOL_17333 (R8AWK2)
  riboflavin + ATP = FMN + ADP + H(+) [RHEA:14357]
  FMN + ATP + H(+) = FAD + diphosphate [RHEA:17237]
